Pentose and glucuronate interconversion in Pantoea wallisii

Class: Carbohydrate metabolism. Proteins placed by automatic annotation (unreviewed entries).

Member: mannonate dehydratase (EC 4.2.1.8). Genes: uxuA (HA48_21435, A0A1X1CSR1)
  D-mannonate = 2-dehydro-3-deoxy-D-gluconate + H2O [RHEA:20097]
